MapMan bin: Protein homeostasis > ubiquitin-proteasome system > ubiquitin-fold protein deconjugation > ubiquitin deconjugation > UCH deubiquitinase activities > deubiquitinase (UCH3)
Species: Pisum sativum
Database: MapMan bin assignment (PLAZA 5.0)
Identifier: 19.2.3.1.3.2
Parent bin: Protein homeostasis > ubiquitin-proteasome system > ubiquitin-fold protein deconjugation > ubiquitin deconjugation > UCH deubiquitinase activities

Genes assigned to this bin (1):
- Psat4g074200
